Regulon: LOC104813409 targets
Species: Tarenaya hassleriana
Database: PlantRegMap
Product: transcription factor RF2b-like
Method: promoter scan with the factor's binding motif, no further support

Genes with the motif in their promoter (203):
LOC104807449 LOC104806786 LOC104805459 LOC104808168 LOC104825842 LOC104808279 LOC104826712 LOC104823817 LOC104806510 LOC104798917 LOC104817163 LOC104807362 LOC104798865 LOC104827340 LOC104807711 LOC104825278 LOC104810641 LOC104825277 LOC104801926 LOC104820046 LOC104801949 LOC104814376 LOC104812215 LOC104801376 LOC104815616
LOC104809944 TRNAV-CAC LOC104811509 LOC104827628 LOC104825262 LOC104799613 LOC104811297 LOC104822410 LOC104817132 LOC104816891 LOC104817096 LOC104799216 LOC104821933 LOC104814285 LOC104822957 LOC104808850 LOC104804221 LOC104827388 LOC104820739 LOC104815837 LOC104807589 LOC104807713 LOC104809224 LOC104801951 LOC104805154
TRNAN-GUU LOC104821287 LOC104802203 LOC104804015 LOC104827428 LOC104827387 LOC104800469 LOC104825933 LOC104817309 LOC104816638 LOC104816662 LOC104818255 LOC104810904 LOC104823295 LOC104801784 LOC104804099 LOC104826552 LOC104808006 LOC104806983 LOC104805115 LOC104807625 LOC104818748 LOC104815738 LOC104815747 LOC104818057
LOC104808479 LOC104811586 LOC104808851 LOC104810911 LOC104820685 LOC104798641 LOC104816441 LOC104806636 LOC104798655 LOC104802176 LOC104815434 LOC104819789 LOC104811303 LOC104813774 LOC104815454 LOC104814375 LOC104808745 TRNAT-AGU LOC104821886 LOC104799691 LOC104812544 LOC104813264 LOC104813093 LOC104822501 LOC104816371
LOC104811826 LOC104825849 LOC104810955 LOC104815481 LOC104817326 LOC104798364 LOC104827441 LOC104810372 LOC104801797 LOC104822635 LOC104810841 LOC104822696 LOC104803834 LOC104827391 LOC104803241 LOC104806092 LOC104804061 LOC104800333 LOC104806792 LOC104804253 LOC104798550 LOC104812603 LOC104815545 LOC104818706 LOC104800914
LOC104827139 LOC104811153 LOC104812664 LOC104803889 LOC104826558 LOC104825028 LOC104813584 LOC104826001 LOC104801401 LOC104824256 LOC104814951 LOC104805788 LOC104827341 LOC104823527 LOC104825573 LOC104800134 LOC104808743 LOC104799196 LOC104806096 LOC104814481 LOC104807074 LOC104802359 LOC104812337 LOC104804694 LOC104802305
LOC104819750 LOC104803256 LOC104822147 LOC104807703 LOC104806794 LOC104803891 LOC104806387 LOC104801532 LOC104819867 LOC104823393 LOC104801786 LOC104815786 LOC104801794 LOC104816995 LOC104813585 LOC104801402 LOC104804497 LOC104822412 LOC104803620 LOC104804865 LOC104807448 TRNAQ-UUG LOC104810892 LOC104807929 LOC104823028
TRNAP-UGG LOC104816506 LOC104803414 LOC104817338 LOC104807930 LOC104811528 LOC104826543 LOC104824596 LOC104824142 LOC104799781 LOC104804598 LOC104809488 LOC104801953 LOC104799000 LOC104807986 LOC104799423 LOC104803547 LOC104817314 LOC104800170 LOC104816672 LOC104821416 LOC104813843 LOC104827386 LOC104825519 LOC104800750
LOC104814213 LOC104803503 LOC104802108
